Regulon: RrC6041_p2 targets (part 3 of 4)
Species: Raphanus raphanistrum
Database: PlantRegMap
Method: promoter scan with the factor's binding motif, no further support

Genes with the motif in their promoter, continued:
RrC287_p1, RrC287_p2, RrC2882_p1, RrC2882_p2, RrC2883_p1, RrC2883_p2, RrC2884_p2, RrC2884_p4, RrC2885_p1, RrC28861_p1, RrC2886_p4, RrC2888_p2, RrC28893_p1, RrC288_p3, RrC288_p4, RrC288_p8, RrC2890_p1, RrC2893_p2, RrC2894_p2, RrC28960_p1, RrC28963_p1, RrC28966_p1, RrC28968_p1, RrC28968_p2, RrC28973_p1,
RrC2897_p1, RrC289_p7, RrC28_p14, RrC28_p8, RrC29005_p1, RrC29020_p2, RrC2902_p1, RrC2903_p2, RrC29045_p1, RrC2908_p2, RrC2909_p1, RrC2909_p2, RrC2909_p5, RrC290_p2, RrC290_p9, RrC2910_p1, RrC2911_p2, RrC2911_p3, RrC2912_p2, RrC2912_p3, RrC2912_p4, RrC2912_p5, RrC2914_p3, RrC2916_p2, RrC2918_p2,
RrC291_p2, RrC29208_p1, RrC2920_p2, RrC2920_p3, RrC2921_p2, RrC2923_p2, RrC2923_p5, RrC29242_p1, RrC2926_p2, RrC2928_p1, RrC2928_p2, RrC2929_p2, RrC2929_p3, RrC2929_p4, RrC292_p4, RrC292_p8, RrC29320_p1, RrC2933_p1, RrC2934_p2, RrC2935_p2, RrC29360_p1, RrC2936_p4, RrC29370_p1, RrC2937_p1, RrC2937_p3,
RrC2937_p4, RrC2938_p1, RrC2938_p3, RrC29395_p1, RrC2940_p2, RrC29416_p1, RrC2941_p4, RrC2942_p3, RrC2943_p1, RrC2943_p2, RrC29448_p1, RrC2944_p3, RrC2944_p4, RrC2944_p5, RrC29514_p1, RrC2951_p2, RrC2951_p3, RrC29529_p1, RrC2952_p2, RrC2952_p3, RrC2957_p1, RrC2959_p3, RrC295_p2, RrC295_p4, RrC29609_p1,
RrC2960_p1, RrC2962_p1, RrC29639_p1, RrC2963_p2, RrC29647_p1, RrC2964_p1, RrC2965_p1, RrC2969_p3, RrC296_p7, RrC2970_p1, RrC2972_p3, RrC2973_p1, RrC29756_p1, RrC2975_p2, RrC29760_p1, RrC2977_p1, RrC2978_p1, RrC2978_p3, RrC2978_p4, RrC2979_p2, RrC2979_p3, RrC297_p2, RrC29815_p1, RrC2981_p2, RrC2982_p3,
RrC29830_p1, RrC2983_p2, RrC29852_p1, RrC2987_p1, RrC298_p1, RrC298_p2, RrC298_p4, RrC298_p5, RrC2990_p1, RrC2991_p1, RrC2991_p2, RrC2991_p3, RrC29972_p1, RrC2997_p3, RrC29_p9, RrC2_p14, RrC2_p15, RrC2_p2, RrC2_p3, RrC2_p4, RrC2_p5, RrC2_p6, RrC3000_p4, RrC3007_p2, RrC3008_p1,
RrC3008_p2, RrC300_p4, RrC3010_p1, RrC30122_p1, RrC3013_p4, RrC3014_p1, RrC3016_p1, RrC30173_p1, RrC3019_p2, RrC301_p4, RrC3020_p2, RrC3020_p3, RrC3023_p3, RrC3025_p1, RrC3026_p1, RrC30279_p1, RrC3027_p1, RrC3027_p4, RrC3028_p1, RrC3029_p4, RrC302_p5, RrC302_p8, RrC3030_p1, RrC3030_p2, RrC3031_p3,
RrC3032_p2, RrC3032_p3, RrC30346_p1, RrC3034_p2, RrC3036_p1, RrC3038_p1, RrC3040_p2, RrC3041_p2, RrC3042_p3, RrC3043_p1, RrC30465_p1, RrC30477_p1, RrC3047_p1, RrC3047_p2, RrC3048_p1, RrC304_p2, RrC304_p7, RrC3051_p1, RrC3054_p1, RrC30563_p1, RrC305_p5, RrC305_p6, RrC305_p7, RrC3061_p4, RrC3061_p5,
RrC3061_p6, RrC3062_p3, RrC3062_p4, RrC3064_p2, RrC30669_p1, RrC3066_p4, RrC3067_p2, RrC30692_p1, RrC306_p5, RrC3070_p1, RrC3073_p2, RrC3074_p2, RrC30751_p1, RrC30762_p1, RrC3077_p1, RrC307_p10, RrC307_p5, RrC30821_p1, RrC3082_p1, RrC3084_p4, RrC30861_p1, RrC3087_p4, RrC30882_p1, RrC308_p7, RrC308_p8,
RrC3090_p3, RrC3092_p2, RrC3092_p4, RrC30938_p1, RrC3093_p2, RrC3094_p3, RrC3094_p5, RrC3095_p2, RrC309_p5, RrC309_p8, RrC30_p14, RrC30_p6, RrC30_p8, RrC3100_p5, RrC3101_p1, RrC3101_p4, RrC31020_p1, RrC31038_p1, RrC3103_p5, RrC3104_p1, RrC3104_p2, RrC31053_p1, RrC31066_p1, RrC3108_p2, RrC31098_p1,
RrC3109_p1, RrC310_p1, RrC310_p12, RrC310_p4, RrC310_p7, RrC31125_p1, RrC31128_p1, RrC3112_p2, RrC31145_p1, RrC3114_p2, RrC3116_p2, RrC3117_p3, RrC3118_p4, RrC31197_p1, RrC311_p2, RrC3120_p1, RrC31214_p1, RrC3124_p2, RrC3124_p4, RrC3129_p2, RrC312_p2, RrC312_p6, RrC3133_p1, RrC3134_p5, RrC31373_p1,
RrC3137_p3, RrC313_p10, RrC313_p11, RrC313_p12, RrC313_p4, RrC313_p5, RrC3142_p1, RrC3142_p4, RrC3143_p2, RrC3144_p2, RrC3148_p1, RrC3149_p2, RrC314_p4, RrC314_p7, RrC3152_p3, RrC3152_p4, RrC3153_p5, RrC3156_p3, RrC3159_p5, RrC315_p1, RrC315_p7, RrC315_p8, RrC3160_p1, RrC31634_p1, RrC3164_p2,
RrC3166_p3, RrC31677_p1, RrC3167_p2, RrC3169_p2, RrC316_p4, RrC3171_p1, RrC3172_p1, RrC3172_p2, RrC3177_p1, RrC317_p9, RrC31818_p1, RrC3181_p1, RrC3184_p1, RrC31897_p1, RrC318_p1, RrC318_p3, RrC318_p5, RrC3190_p4, RrC3193_p1, RrC3196_p1, RrC3196_p2, RrC31976_p1, RrC3197_p1, RrC3199_p2, RrC31_p2,
RrC31_p3, RrC31_p6, RrC31_p7, RrC31_p8, RrC3201_p2, RrC32034_p1, RrC3204_p2, RrC32069_p1, RrC3206_p2, RrC3211_p2, RrC3212_p2, RrC3213_p3, RrC32149_p1, RrC3215_p3, RrC3217_p1, RrC3217_p2, RrC3219_p2, RrC321_p5, RrC32200_p1, RrC3220_p4, RrC3221_p1, RrC3223_p1, RrC3223_p3, RrC3226_p1, RrC3226_p3,
RrC3228_p4, RrC3229_p2, RrC322_p4, RrC322_p7, RrC322_p9, RrC3230_p1, RrC3232_p2, RrC3233_p5, RrC3234_p1, RrC3234_p2, RrC3236_p1, RrC3237_p1, RrC3238_p1, RrC3238_p2, RrC3239_p4, RrC323_p4, RrC323_p5, RrC3240_p3, RrC32421_p1, RrC32460_p1, RrC3248_p4, RrC3248_p5, RrC324_p6, RrC324_p7, RrC32510_p1,
RrC3251_p2, RrC3253_p5, RrC3254_p3, RrC32557_p1, RrC3255_p3, RrC3258_p2, RrC3258_p3, RrC3258_p4, RrC3258_p5, RrC3259_p2, RrC325_p9, RrC3267_p1, RrC32686_p1, RrC3268_p1, RrC326_p2, RrC32712_p1, RrC3272_p1, RrC3273_p4, RrC32744_p1, RrC3274_p2, RrC3277_p1, RrC3279_p1, RrC327_p2, RrC327_p7, RrC327_p8,
RrC3283_p2, RrC3284_p1, RrC3284_p5, RrC3286_p1, RrC3287_p3, RrC3288_p1, RrC3288_p2, RrC3289_p1, RrC3289_p2, RrC328_p8, RrC328_p9, RrC3291_p2, RrC3292_p1, RrC3293_p1, RrC32957_p1, RrC3295_p1, RrC3296_p1, RrC3297_p1, RrC3298_p1, RrC32990_p1, RrC329_p1, RrC32_p1, RrC32_p13, RrC32_p14, RrC32_p2,
RrC32_p6, RrC32_p7, RrC3300_p1, RrC33019_p1, RrC3302_p1, RrC3302_p6, RrC3307_p2, RrC3307_p3, RrC3309_p2, RrC330_p1, RrC330_p2, RrC330_p5, RrC3310_p2, RrC3311_p3, RrC3311_p4, RrC3312_p2, RrC3316_p1, RrC3317_p1, RrC3317_p3, RrC3317_p4, RrC33195_p1, RrC331_p4, RrC33220_p1, RrC3322_p1, RrC3323_p1,
RrC3323_p2, RrC33242_p1, RrC3325_p1, RrC3325_p2, RrC3327_p3, RrC3328_p4, RrC332_p5, RrC3330_p2, RrC3331_p1, RrC33398_p1, RrC333_p5, RrC3341_p4, RrC3341_p7, RrC3344_p1, RrC3347_p3, RrC3349_p2, RrC334_p1, RrC334_p3, RrC334_p9, RrC3350_p2, RrC3351_p2, RrC3351_p3, RrC33526_p1, RrC3353_p3, RrC3354_p1,
RrC3355_p2, RrC33569_p1, RrC3356_p1, RrC3359_p2, RrC335_p8, RrC3364_p1, RrC3367_p4, RrC3368_p1, RrC3369_p1, RrC336_p3, RrC336_p7, RrC33717_p1, RrC3371_p3, RrC33720_p1, RrC33741_p1, RrC3375_p1, RrC3375_p2, RrC3376_p1, RrC33788_p1, RrC3380_p3, RrC3381_p2, RrC3383_p2, RrC33849_p1, RrC3386_p3, RrC3388_p2,
RrC338_p2, RrC338_p5, RrC3391_p1, RrC3391_p2, RrC3395_p3, RrC3395_p4, RrC3395_p5, RrC3395_p6, RrC3397_p2, RrC33988_p1, RrC3398_p2, RrC3399_p1, RrC339_p3, RrC339_p5, RrC33_p10, RrC33_p11, RrC33_p14, RrC33_p4, RrC33_p8, RrC3402_p2, RrC3407_p2, RrC3412_p1, RrC3413_p3, RrC3413_p4, RrC3415_p4,
RrC34165_p1, RrC3419_p2, RrC341_p1, RrC341_p3, RrC34239_p1, RrC3427_p1, RrC3428_p1, RrC3428_p2, RrC342_p2, RrC342_p6, RrC34307_p1, RrC3431_p1, RrC3434_p2, RrC3435_p3, RrC3438_p5, RrC343_p1, RrC343_p3, RrC343_p5, RrC3440_p2, RrC3441_p2, RrC3443_p1, RrC3443_p3, RrC3448_p1, RrC3448_p2, RrC3448_p3,
RrC344_p10, RrC344_p6, RrC3450_p2, RrC3451_p1, RrC3453_p1, RrC3454_p3, RrC3456_p2, RrC3458_p3, RrC345_p11, RrC345_p5, RrC345_p8, RrC3460_p2, RrC3461_p1, RrC346_p1, RrC346_p2, RrC346_p4, RrC346_p6, RrC346_p7, RrC3471_p1, RrC3476_p2, RrC34779_p1, RrC3479_p2, RrC3479_p3, RrC3480_p3, RrC3484_p2,
RrC3484_p3, RrC3485_p1, RrC3488_p2, RrC3488_p3, RrC3488_p4, RrC3490_p1, RrC3492_p1, RrC3492_p2, RrC3493_p1, RrC34947_p1, RrC3497_p2, RrC349_p2, RrC34_p5, RrC34_p9, RrC35001_p1, RrC3500_p2, RrC3501_p2, RrC3505_p1, RrC3505_p5, RrC350_p1, RrC350_p6, RrC3510_p1, RrC3510_p2, RrC3515_p3, RrC3516_p3,
RrC3517_p2, RrC3518_p2, RrC351_p2, RrC3520_p2, RrC3521_p4, RrC3522_p2, RrC3523_p3, RrC3525_p1, RrC3526_p1, RrC3527_p1, RrC3530_p3, RrC3530_p4, RrC3531_p3, RrC3535_p1, RrC3536_p1, RrC3539_p4, RrC353_p10, RrC353_p9, RrC3541_p1, RrC3542_p2, RrC3542_p3, RrC3542_p5, RrC3544_p1, RrC3544_p2, RrC3545_p3,
RrC3546_p1, RrC3549_p2, RrC354_p2, RrC354_p6, RrC354_p7, RrC3550_p1, RrC3552_p1, RrC35538_p1, RrC35538_p2, RrC3553_p1, RrC3553_p2, RrC3553_p3, RrC3556_p2, RrC3557_p2, RrC355_p1, RrC355_p2, RrC355_p4, RrC35616_p1, RrC3564_p1, RrC3565_p3, RrC35676_p1, RrC3567_p1, RrC3567_p2, RrC3567_p3, RrC3567_p4,
RrC3567_p5, RrC3568_p2, RrC356_p2, RrC356_p4, RrC35712_p1, RrC3572_p2, RrC35769_p1, RrC3576_p1, RrC357_p10, RrC357_p4, RrC357_p6, RrC3585_p2, RrC3586_p2, RrC3586_p3, RrC3586_p4, RrC3586_p5, RrC358_p1, RrC358_p2, RrC3591_p3, RrC3597_p3, RrC3597_p4, RrC3598_p3, RrC3599_p1, RrC359_p11, RrC359_p9,
RrC35_p3, RrC3600_p3, RrC3601_p2, RrC3602_p1, RrC3604_p1, RrC3605_p1, RrC3606_p1, RrC3607_p1, RrC3608_p3, RrC360_p3, RrC360_p6, RrC360_p7, RrC3610_p2, RrC36118_p1, RrC3611_p1, RrC3612_p2, RrC36153_p1, RrC3615_p3, RrC3617_p4, RrC3619_p2, RrC3619_p3, RrC361_p5, RrC36217_p1, RrC3624_p3, RrC3629_p1,
RrC3631_p2, RrC3633_p1, RrC3633_p2, RrC36386_p1, RrC3638_p1, RrC3639_p2, RrC3639_p4, RrC363_p2, RrC363_p3, RrC3640_p4, RrC3645_p2, RrC3646_p2, RrC3648_p3, RrC3648_p4, RrC3651_p4, RrC3654_p2, RrC3655_p1, RrC3657_p3, RrC365_p3, RrC365_p5, RrC365_p7, RrC3660_p1, RrC3660_p3, RrC3660_p5, RrC3663_p1,
RrC3664_p2, RrC3664_p3, RrC3668_p2, RrC3668_p4, RrC3669_p1, RrC3669_p3, RrC3671_p1, RrC3672_p3, RrC3673_p3, RrC3673_p4, RrC3674_p1, RrC3675_p1, RrC367_p3, RrC3681_p1, RrC368_p2, RrC3692_p1, RrC3694_p1, RrC3694_p2, RrC3694_p3, RrC3695_p1, RrC3695_p4, RrC3696_p1, RrC3696_p3, RrC3698_p2, RrC369_p2,
RrC36_p1, RrC3701_p1, RrC3702_p2, RrC3703_p1, RrC3704_p1, RrC3704_p2, RrC3704_p3, RrC3704_p4, RrC3706_p3, RrC37077_p1, RrC3709_p3, RrC370_p1, RrC3711_p1, RrC3711_p2, RrC3712_p2, RrC3712_p3, RrC37158_p1, RrC3715_p1, RrC3715_p3, RrC3717_p2, RrC3717_p4, RrC3717_p5, RrC3719_p3, RrC371_p1, RrC371_p5,
RrC371_p7, RrC3720_p2, RrC3721_p1, RrC3724_p1, RrC3724_p2, RrC3729_p1, RrC372_p3, RrC372_p5, RrC372_p9, RrC37349_p1, RrC3736_p1, RrC373_p2, RrC3743_p1, RrC3745_p2, RrC3745_p3, RrC3747_p1, RrC3748_p2, RrC3749_p2, RrC374_p4, RrC37508_p1, RrC3750_p3, RrC3751_p3, RrC3755_p1, RrC3757_p3, RrC3758_p1,
RrC375_p2, RrC375_p4, RrC3760_p2, RrC3760_p3, RrC3760_p4, RrC3761_p1, RrC37625_p1, RrC3765_p2, RrC3768_p1, RrC37696_p1, RrC376_p11, RrC376_p6, RrC376_p7, RrC3770_p4, RrC3771_p3, RrC3773_p1, RrC3773_p2, RrC3774_p1, RrC3774_p2, RrC3776_p1, RrC377_p1, RrC377_p10, RrC377_p3, RrC377_p4, RrC377_p5,
RrC377_p8, RrC3782_p3, RrC3782_p4, RrC3783_p1, RrC3783_p4, RrC3786_p3, RrC3787_p2, RrC37883_p1, RrC3788_p3, RrC3797_p1, RrC3798_p2, RrC37_p10, RrC37_p11, RrC37_p4, RrC3800_p2, RrC38011_p1, RrC3804_p3, RrC3804_p4, RrC3806_p2, RrC380_p1, RrC3814_p3, RrC3814_p4, RrC3815_p1, RrC38184_p1, RrC3821_p1,
RrC3822_p5, RrC3824_p1, RrC3825_p2, RrC3826_p2, RrC3827_p2, RrC3827_p4, RrC382_p8, RrC3832_p2, RrC3832_p3, RrC3834_p1, RrC3834_p3, RrC3839_p1, RrC3840_p1, RrC3842_p2, RrC384_p2, RrC384_p3, RrC384_p5, RrC3852_p1, RrC3853_p1, RrC3856_p1, RrC3858_p2, RrC3859_p2, RrC3859_p3, RrC385_p10, RrC385_p4,
RrC3861_p3, RrC3862_p2, RrC3867_p1, RrC3868_p1, RrC386_p3, RrC386_p6, RrC3870_p3, RrC3872_p3, RrC3877_p4, RrC387_p1, RrC387_p3, RrC3880_p1, RrC3882_p1, RrC3883_p1, RrC3883_p2, RrC388_p9, RrC3893_p2, RrC3894_p1, RrC3895_p1, RrC38964_p1, RrC389_p2, RrC38_p1, RrC38_p11, RrC38_p3, RrC38_p5,
RrC3901_p1, RrC3902_p3, RrC3903_p1, RrC390_p5, RrC390_p6, RrC390_p7, RrC390_p8, RrC3910_p1, RrC3917_p3, RrC3917_p4, RrC39187_p1, RrC3918_p1, RrC3918_p3, RrC39191_p1, RrC391_p6, RrC3922_p2, RrC3923_p2, RrC39243_p1, RrC39259_p1, RrC3926_p1, RrC3926_p3, RrC3927_p4, RrC39296_p1, RrC392_p3, RrC392_p4,
RrC392_p7, RrC3931_p2, RrC39330_p1, RrC3933_p4, RrC3934_p1, RrC3937_p3, RrC3940_p3, RrC3943_p3, RrC3944_p1, RrC3944_p4, RrC3949_p4, RrC394_p6, RrC3953_p1, RrC3953_p2, RrC3953_p4, RrC3955_p2, RrC3956_p1, RrC3956_p2, RrC3958_p3, RrC3959_p1, RrC3959_p2, RrC3959_p3, RrC395_p1, RrC395_p5, RrC3962_p2,
RrC3962_p3, RrC3968_p1, RrC3969_p2, RrC396_p13, RrC396_p9, RrC3975_p2, RrC3976_p1, RrC3978_p2, RrC397_p1, RrC397_p4, RrC397_p5, RrC39803_p1, RrC39813_p1, RrC3981_p1, RrC3983_p3, RrC3983_p4, RrC3984_p4, RrC39887_p1, RrC3989_p1, RrC398_p1, RrC398_p2, RrC3991_p3, RrC3991_p5, RrC3992_p1, RrC3993_p1,
RrC3994_p3, RrC3996_p1, RrC3997_p2, RrC3997_p3, RrC3998_p1, RrC3999_p2, RrC39_p12, RrC39_p2, RrC3_p1, RrC3_p12, RrC3_p8, RrC4000_p1, RrC4000_p5, RrC4001_p3, RrC4003_p1, RrC4005_p2, RrC4007_p2, RrC4008_p1, RrC4017_p1, RrC401_p1, RrC401_p10, RrC401_p5, RrC4020_p2, RrC4021_p1, RrC4022_p1,
RrC4022_p2, RrC4022_p4, RrC4025_p1, RrC4025_p2, RrC40266_p1, RrC40286_p1, RrC4029_p1, RrC4029_p4, RrC4032_p2, RrC4035_p1, RrC4035_p2, RrC4035_p3, RrC4039_p1, RrC403_p1, RrC403_p7, RrC403_p8, RrC4040_p1, RrC4042_p2, RrC4043_p1, RrC4052_p1, RrC405_p1, RrC405_p7, RrC4060_p2, RrC4068_p1, RrC406_p2,
RrC406_p3, RrC406_p4, RrC4070_p2, RrC4072_p1, RrC4072_p3, RrC40739_p1, RrC4078_p2, RrC4079_p2, RrC407_p10, RrC407_p6, RrC4083_p2, RrC4083_p5, RrC4084_p3, RrC4086_p2, RrC4091_p1, RrC4091_p3, RrC4092_p1, RrC4093_p1, RrC4093_p2, RrC40959_p1, RrC4095_p3, RrC4096_p1, RrC4097_p3, RrC4099_p2, RrC409_p3,
RrC409_p5, RrC40_p10, RrC40_p4, RrC4102_p3, RrC4103_p1, RrC4106_p2, RrC4109_p2, RrC4115_p2, RrC4119_p2, RrC411_p5, RrC411_p7, RrC4120_p2, RrC4124_p2, RrC4126_p3, RrC4126_p5, RrC4128_p1, RrC4128_p2, RrC4129_p1, RrC412_p1, RrC412_p5, RrC412_p7, RrC412_p8, RrC4130_p1, RrC4130_p4, RrC4131_p2,
RrC4132_p1, RrC4133_p1, RrC4133_p4, RrC4138_p3, RrC4139_p2, RrC413_p1, RrC413_p11, RrC413_p2, RrC413_p6, RrC4140_p4, RrC4141_p1, RrC4144_p1, RrC4148_p1, RrC4148_p2, RrC4149_p2, RrC414_p2, RrC414_p7, RrC4150_p1, RrC4150_p3, RrC41519_p1, RrC4152_p2, RrC4155_p1, RrC4155_p4, RrC4157_p4, RrC415_p2,
RrC4161_p2, RrC4168_p1, RrC416_p2, RrC416_p5, RrC416_p6, RrC4171_p1, RrC4172_p1, RrC4173_p2, RrC4175_p2, RrC4176_p3, RrC4176_p4, RrC417_p5, RrC417_p6, RrC4184_p1, RrC4185_p1, RrC4188_p3, RrC418_p5, RrC4192_p1, RrC4193_p1, RrC4196_p1, RrC4196_p2, RrC4196_p3, RrC4199_p3, RrC41_p12, RrC41_p4,
RrC4201_p1, RrC42048_p1, RrC4205_p1, RrC4206_p4, RrC4209_p3, RrC420_p2, RrC420_p4, RrC42105_p1, RrC4210_p2, RrC4211_p3, RrC4212_p1, RrC4217_p4, RrC4217_p5, RrC421_p10, RrC421_p2, RrC4223_p1, RrC4226_p1, RrC4226_p2, RrC42272_p1, RrC422_p5, RrC4230_p1, RrC4231_p1, RrC4233_p1, RrC4234_p1, RrC4236_p5,
RrC4237_p1, RrC4238_p2, RrC4239_p1, RrC423_p1, RrC4240_p1, RrC4246_p3, RrC4247_p3, RrC42488_p1, RrC4249_p1, RrC424_p1, RrC424_p4, RrC424_p5, RrC4250_p1, RrC4253_p1, RrC4253_p3, RrC4256_p1, RrC4257_p2, RrC42588_p1, RrC425_p10, RrC425_p2, RrC425_p8, RrC4261_p3, RrC4262_p1, RrC4263_p2, RrC4264_p4,
RrC42655_p1, RrC426_p6, RrC426_p7, RrC4271_p1, RrC4272_p2, RrC4274_p3, RrC4275_p1, RrC427_p6, RrC4282_p1, RrC4283_p1, RrC4287_p1, RrC4287_p2, RrC4289_p2, RrC4289_p3, RrC428_p1, RrC428_p2, RrC428_p4, RrC4292_p3, RrC4293_p2, RrC4295_p2, RrC4296_p1, RrC4298_p1, RrC4298_p2, RrC429_p3, RrC429_p7,
RrC42_p6, RrC4301_p3, RrC43022_p1, RrC4303_p1, RrC4304_p1, RrC4306_p1, RrC43073_p1, RrC43086_p1, RrC4308_p1, RrC4309_p3, RrC4309_p4, RrC430_p10, RrC430_p11, RrC4311_p1, RrC4312_p1, RrC4312_p3, RrC43131_p1, RrC4318_p3, RrC431_p4, RrC431_p5, RrC4325_p1, RrC4325_p2, RrC4326_p2, RrC43291_p1, RrC432_p5,
RrC432_p6, RrC4335_p1, RrC4336_p4, RrC4337_p1, RrC433_p5, RrC4345_p1, RrC4346_p1, RrC4346_p2, RrC4346_p3, RrC4348_p2, RrC434_p7, RrC4350_p1, RrC4351_p1, RrC4353_p1, RrC4356_p4, RrC4358_p1, RrC4359_p1, RrC435_p10, RrC4360_p3, RrC4360_p4, RrC4365_p1, RrC4370_p1, RrC4372_p2, RrC43753_p1, RrC4375_p2,
RrC4378_p1, RrC4380_p3, RrC43812_p1, RrC4384_p1, RrC438_p3, RrC4392_p2, RrC4393_p1, RrC4393_p3, RrC43951_p1, RrC4395_p2, RrC4397_p1, RrC4399_p2, RrC439_p2, RrC439_p5, RrC439_p6, RrC43_p13, RrC43_p16, RrC43_p3, RrC43_p4, RrC43_p5, RrC43_p7, RrC43_p9, RrC4402_p1, RrC44030_p1, RrC4403_p1,
RrC440_p1, RrC4410_p2, RrC4413_p1, RrC4418_p4, RrC4418_p5, RrC441_p5, RrC441_p7, RrC441_p8, RrC4429_p1, RrC442_p7, RrC4430_p2, RrC4430_p3, RrC4430_p4, RrC4431_p4, RrC4433_p4, RrC4434_p1, RrC4435_p2, RrC443_p2, RrC4441_p2, RrC4442_p1, RrC4442_p2, RrC4443_p2, RrC4449_p1, RrC4449_p2, RrC444_p4,
RrC4452_p2, RrC4454_p1, RrC4454_p2, RrC4457_p1, RrC4470_p2, RrC4470_p3, RrC4475_p3, RrC4476_p3, RrC4476_p4, RrC4478_p2, RrC4479_p5, RrC447_p5, RrC447_p6, RrC4482_p1, RrC4483_p2, RrC4483_p4, RrC4486_p1, RrC4487_p1, RrC4488_p2, RrC448_p10, RrC448_p2, RrC448_p3, RrC448_p6, RrC448_p7, RrC4491_p2,
RrC4491_p3, RrC4499_p3, RrC449_p4, RrC44_p1, RrC44_p12, RrC44_p6, RrC4500_p1, RrC4503_p2, RrC45076_p1, RrC4509_p1, RrC450_p1, RrC450_p2, RrC4510_p3, RrC4511_p2, RrC451_p1, RrC451_p5, RrC4522_p1, RrC4524_p1, RrC4524_p2, RrC45255_p1, RrC4528_p1, RrC4528_p2, RrC4528_p3, RrC4529_p2, RrC4529_p3,
RrC452_p1, RrC452_p6, RrC4534_p1, RrC4534_p3, RrC4539_p3, RrC453_p4, RrC453_p6, RrC4540_p1, RrC4541_p2, RrC4544_p1, RrC45454_p1, RrC4547_p1, RrC4549_p1, RrC454_p1, RrC4550_p2, RrC4551_p1, RrC4553_p2, RrC4553_p3, RrC45542_p1, RrC4554_p2, RrC4558_p1, RrC455_p1, RrC455_p6, RrC4561_p1, RrC4561_p3,
RrC4565_p1, RrC4565_p2, RrC4565_p4, RrC4570_p2, RrC457_p1, RrC457_p10, RrC457_p5, RrC457_p6, RrC457_p8, RrC4580_p2, RrC4581_p3, RrC4583_p4, RrC4584_p1, RrC4585_p2, RrC4586_p1, RrC458_p2, RrC458_p5, RrC4591_p2, RrC4591_p4, RrC4594_p5, RrC4599_p1, RrC459_p6, RrC45_p10, RrC45_p14, RrC45_p2,
RrC45_p3, RrC45_p9, RrC46008_p1, RrC4602_p1, RrC4603_p1, RrC4604_p2, RrC4606_p3, RrC460_p2, RrC460_p3, RrC4612_p1, RrC4612_p2, RrC4613_p2, RrC4613_p3, RrC4620_p2, RrC4625_p1, RrC4628_p3, RrC4634_p1, RrC46389_p1, RrC4638_p2, RrC463_p10, RrC463_p3, RrC463_p7, RrC463_p9, RrC4643_p2, RrC4649_p3,
RrC464_p5, RrC4651_p1, RrC4651_p2, RrC4656_p1, RrC4656_p2, RrC4658_p2, RrC4659_p1, RrC465_p1, RrC465_p7, RrC4661_p1, RrC4662_p2, RrC4664_p2, RrC4667_p3, RrC4668_p1, RrC466_p2, RrC466_p5, RrC4674_p1, RrC4675_p2, RrC4675_p3, RrC4677_p2, RrC4678_p1, RrC4678_p3, RrC4680_p1, RrC4689_p1, RrC468_p10,
RrC4697_p2, RrC469_p3, RrC46_p11, RrC4700_p3, RrC4702_p1, RrC4702_p3, RrC4706_p4, RrC470_p5, RrC4713_p2, RrC4714_p1, RrC4714_p2, RrC4717_p2, RrC4717_p3, RrC4719_p1, RrC471_p2, RrC471_p6, RrC4723_p2, RrC47251_p1, RrC4726_p2, RrC4729_p3, RrC472_p5, RrC4733_p1, RrC4735_p2, RrC4736_p3, RrC4737_p3,
RrC473_p5, RrC4740_p1, RrC4741_p1, RrC4741_p3, RrC4744_p1, RrC4746_p5, RrC4748_p1, RrC4749_p3, RrC474_p5, RrC4750_p2, RrC4751_p2, RrC4755_p1, RrC4756_p1, RrC4758_p2, RrC4760_p4, RrC4761_p2, RrC4762_p1, RrC4763_p2, RrC4764_p2, RrC4766_p2, RrC4766_p3, RrC4766_p4, RrC476_p4, RrC4772_p1, RrC4772_p2,
RrC4772_p3, RrC4775_p1, RrC4781_p1, RrC4787_p3, RrC4790_p4, RrC4794_p1, RrC4796_p2, RrC4797_p1, RrC4799_p3, RrC4799_p4, RrC47_p3, RrC4800_p2, RrC48038_p1, RrC4804_p1, RrC4806_p2, RrC480_p2, RrC480_p4, RrC4811_p2, RrC4817_p1, RrC4821_p2, RrC4825_p1, RrC4827_p1, RrC4827_p2, RrC4828_p4, RrC4829_p2,
RrC4834_p2, RrC4834_p4, RrC4835_p3, RrC48365_p1, RrC4837_p1, RrC483_p3, RrC483_p6, RrC4841_p2, RrC4845_p1, RrC4845_p2, RrC4847_p1, RrC4847_p2, RrC4847_p3, RrC484_p10, RrC484_p4, RrC4850_p2, RrC4851_p1, RrC4855_p1, RrC4855_p2, RrC4860_p1, RrC4860_p2, RrC4861_p4, RrC4862_p1, RrC4862_p2, RrC4864_p2,
RrC4868_p1, RrC4870_p1, RrC4873_p2, RrC487_p3, RrC4884_p1, RrC4885_p2, RrC4886_p2, RrC4887_p1, RrC4892_p2, RrC4893_p1, RrC4894_p1, RrC4895_p3, RrC489_p3, RrC48_p1, RrC48_p14, RrC48_p16, RrC48_p17, RrC4903_p1, RrC4905_p4, RrC4907_p1, RrC490_p3, RrC4910_p1, RrC4911_p3, RrC4912_p2, RrC4917_p3,
RrC4918_p2, RrC491_p5, RrC49240_p1, RrC4924_p5, RrC4933_p3, RrC4938_p1, RrC4939_p3, RrC493_p1, RrC493_p2, RrC4943_p2, RrC4945_p2, RrC4946_p1, RrC4948_p2, RrC4949_p3, RrC494_p3, RrC494_p7, RrC4952_p3, RrC4953_p1, RrC4953_p3, RrC49565_p1, RrC4958_p5, RrC4959_p1, RrC495_p3, RrC4961_p4, RrC4964_p2,
RrC4965_p1, RrC4968_p1, RrC4969_p3, RrC496_p3, RrC496_p5, RrC4970_p2, RrC4970_p3, RrC4975_p1, RrC497_p10, RrC497_p2, RrC497_p3, RrC497_p4, RrC4981_p4, RrC4983_p1, RrC4986_p1, RrC4987_p1, RrC4988_p1, RrC4992_p2, RrC4993_p2, RrC4994_p2, RrC4998_p1, RrC4999_p2, RrC499_p3, RrC49_p2, RrC49_p4,
RrC49_p8, RrC4_p14, RrC4_p16, RrC5001_p4, RrC5002_p2, RrC5007_p1, RrC5009_p1, RrC5009_p2, RrC5009_p3, RrC500_p4, RrC500_p5, RrC5014_p1, RrC5016_p1, RrC5016_p2, RrC5019_p1, RrC501_p6, RrC5021_p1, RrC5022_p2, RrC5023_p2, RrC5028_p1, RrC502_p5, RrC5032_p1, RrC503_p3, RrC5040_p1, RrC5041_p2,
RrC5045_p3, RrC5046_p2, RrC504_p4, RrC5057_p1, RrC5062_p1, RrC5062_p3, RrC506_p8, RrC506_p9, RrC5071_p1, RrC5077_p1, RrC5079_p2, RrC507_p4, RrC5080_p1, RrC5080_p3, RrC5081_p1, RrC5082_p2, RrC5083_p1, RrC5085_p1, RrC5086_p3, RrC5087_p2, RrC5089_p3, RrC508_p1, RrC508_p3, RrC5090_p2, RrC5091_p1,
RrC5091_p3, RrC5094_p1, RrC5095_p3, RrC50978_p1, RrC5097_p1, RrC5097_p2, RrC509_p1, RrC509_p2, RrC509_p6, RrC50_p6, RrC50_p9, RrC51008_p1, RrC5104_p2, RrC5109_p1, RrC510_p1, RrC510_p3, RrC5114_p1, RrC5115_p2, RrC511_p3, RrC511_p5, RrC511_p6, RrC511_p8, RrC5120_p2, RrC5120_p3, RrC51214_p1,
RrC5121_p1, RrC5124_p2, RrC512_p4, RrC5131_p3, RrC5133_p3, RrC5136_p1, RrC513_p1, RrC514_p1, RrC514_p2, RrC5150_p1, RrC5150_p4, RrC5152_p1, RrC5153_p1, RrC5154_p3, RrC5157_p1, RrC515_p4, RrC515_p6, RrC5160_p1, RrC5163_p2, RrC5167_p1, RrC5168_p1, RrC5168_p2, RrC5168_p3, RrC5169_p1, RrC5170_p1,
RrC5172_p1, RrC5173_p2, RrC5174_p1, RrC5177_p2, RrC517_p1, RrC517_p2, RrC517_p4, RrC517_p5, RrC5180_p1, RrC5189_p4, RrC518_p2, RrC518_p3, RrC519_p1, RrC519_p5, RrC51_p2, RrC5204_p1, RrC5205_p2, RrC5208_p2, RrC5208_p3, RrC5209_p1, RrC520_p5, RrC5215_p1, RrC5218_p1, RrC5219_p3, RrC5220_p1,
RrC5223_p1, RrC5227_p2, RrC522_p2, RrC522_p5, RrC522_p8, RrC5236_p1, RrC523_p5, RrC523_p6, RrC523_p7, RrC5245_p1, RrC5246_p1, RrC524_p2, RrC5250_p3, RrC5254_p2, RrC5254_p3, RrC5255_p3, RrC5256_p2, RrC5258_p1, RrC525_p2, RrC5260_p2, RrC5260_p3, RrC5262_p1, RrC5263_p2, RrC526_p1, RrC5272_p1,
RrC5274_p2, RrC5275_p1, RrC5279_p1, RrC527_p2, RrC5282_p1, RrC5282_p3, RrC5283_p1, RrC5285_p1, RrC528_p1, RrC528_p6, RrC528_p7, RrC5290_p1, RrC5291_p1, RrC5292_p1, RrC5293_p1, RrC5294_p1, RrC5296_p3, RrC5298_p1, RrC529_p5, RrC52_p1, RrC52_p10, RrC52_p3, RrC52_p7, RrC52_p8, RrC5300_p1,
RrC5301_p1, RrC5302_p2, RrC5303_p2, RrC5308_p1, RrC5308_p2, RrC530_p2, RrC530_p9, RrC5312_p1, RrC5314_p2, RrC5316_p1, RrC5318_p1, RrC5319_p2, RrC5321_p3, RrC5322_p2, RrC5323_p1, RrC5326_p1, RrC5327_p2, RrC53288_p1, RrC5329_p1, RrC5332_p1, RrC5332_p2, RrC5334_p3, RrC5337_p2, RrC533_p2, RrC5341_p2,
RrC5345_p1, RrC5346_p1, RrC5346_p2, RrC5348_p2, RrC534_p2, RrC534_p5, RrC534_p6, RrC5350_p1, RrC5351_p1, RrC5355_p1, RrC5356_p2, RrC5357_p2, RrC5359_p1, RrC535_p1, RrC535_p5, RrC5360_p1, RrC5360_p2, RrC5362_p2, RrC5365_p2, RrC5366_p1, RrC5368_p1, RrC5369_p2, RrC536_p2, RrC536_p5, RrC5370_p2,
RrC5371_p1, RrC5373_p1, RrC5375_p2, RrC5376_p3, RrC5377_p1, RrC5379_p1, RrC5379_p3, RrC5381_p1, RrC5386_p1, RrC5386_p2, RrC5389_p1, RrC538_p3, RrC538_p5, RrC538_p8, RrC5390_p2, RrC5392_p3, RrC5393_p1, RrC5393_p3, RrC539_p1, RrC539_p4, RrC539_p5, RrC539_p7, RrC539_p9, RrC53_p3, RrC53_p9,
RrC5400_p2, RrC5402_p1, RrC5404_p3, RrC5405_p2, RrC5408_p1, RrC5408_p3, RrC540_p2, RrC540_p5, RrC5410_p1, RrC5411_p3, RrC5412_p2, RrC5417_p1, RrC5417_p2, RrC541_p2, RrC541_p5, RrC541_p7, RrC541_p8, RrC5420_p1, RrC5421_p1, RrC5421_p2, RrC5421_p4, RrC5422_p1, RrC5423_p3, RrC5424_p1, RrC5424_p3,
RrC5429_p2, RrC5432_p1, RrC5435_p2, RrC5438_p1, RrC5438_p5, RrC543_p2, RrC543_p4, RrC543_p5, RrC5440_p4, RrC54424_p1, RrC5442_p1, RrC5444_p3, RrC5454_p1, RrC5457_p1, RrC5458_p1, RrC545_p2, RrC545_p3, RrC545_p6, RrC5462_p1, RrC5467_p1, RrC546_p1, RrC546_p2, RrC546_p7, RrC5471_p2, RrC5473_p2,
RrC547_p1, RrC547_p4, RrC547_p5, RrC5481_p3, RrC5482_p3, RrC5484_p1, RrC548_p2, RrC548_p5, RrC5491_p1, RrC5498_p2, RrC54_p13, RrC54_p15, RrC54_p3, RrC54_p4, RrC5500_p1, RrC5501_p1, RrC5505_p1, RrC5507_p1, RrC550_p1, RrC550_p4, RrC5510_p3, RrC5510_p4, RrC5511_p2, RrC5516_p1, RrC5517_p2,
RrC5519_p1, RrC5519_p2, RrC551_p1, RrC5521_p1, RrC5526_p2, RrC5527_p1, RrC5528_p1, RrC552_p1, RrC552_p3, RrC552_p6, RrC5530_p1, RrC5531_p2, RrC5534_p1, RrC5536_p2, RrC553_p2, RrC5540_p1, RrC5541_p2, RrC5542_p2, RrC5543_p1, RrC554_p2, RrC5552_p2, RrC555_p5, RrC5560_p2, RrC5560_p3, RrC5567_p2,
RrC556_p2, RrC556_p8, RrC5574_p2, RrC5580_p2, RrC5581_p2, RrC5585_p1, RrC5585_p3, RrC5588_p2, RrC558_p2, RrC558_p7, RrC5590_p5, RrC5591_p1, RrC5594_p2, RrC5594_p3, RrC5595_p2, RrC5597_p1, RrC559_p10, RrC559_p7, RrC55_p1, RrC55_p14, RrC55_p15, RrC55_p2, RrC55_p6, RrC5600_p1, RrC5601_p1
